Organism: Sphingomonas adhaesiva. Proteins placed by automatic annotation (unreviewed entries).

Sub-pathway: adenosylcobalamin from cob(II)yrinate a,c-diamide
Step 2 of 7: corrinoid adenosyltransferase (EC 2.5.1.17). Genes: COA07_08055 (A0A2A4I9M2)
  2 cob(II)yrinate a,c diamide + reduced [electron-transfer flavoprotein] + 2 ATP = 2 adenosylcob(III)yrinate a,c-diamide + 2 triphosphate + oxidized [electron-transfer flavoprotein] + 3 H(+) [RHEA:11528]
  2 cob(II)alamin + reduced [electron-transfer flavoprotein] + 2 ATP = 2 adenosylcob(III)alamin + 2 triphosphate + oxidized [electron-transfer flavoprotein] + 3 H(+) [RHEA:28671]

Pathway: adenosylcobalamin biosynthesis (cofactor biosynthesis) in Sphingomonas adhaesiva.
